GDP-alpha-D-mannose biosynthesis in Verticillium nonalfalfae

Class: Nucleotide-sugar biosynthesis. Proteins placed by automatic annotation (unreviewed entries).

Sub-pathway: alpha-D-mannose 1-phosphate from D-fructose 6-phosphate
Step 1 of 2: mannose-6-phosphate isomerase (EC 5.3.1.8). Genes: D7B24_008241 (A0A3M9Y6B9), PMI1 (D7B24_006062, A0A3M9YAG2)
  D-mannose 6-phosphate = D-fructose 6-phosphate [RHEA:12356]
Step 2 of 2: phosphomannomutase (EC 5.4.2.8). Genes: PMM1 (D7B24_006019, A0A3M9YJW0)
  alpha-D-mannose 1-phosphate = D-mannose 6-phosphate [RHEA:11140]

Sub-pathway: GDP-alpha-D-mannose from alpha-D-mannose 1-phosphate (GTP route)
Step 1 of 1: mannose-1-phosphate guanylyltransferase (EC 2.7.7.13). Genes: MPG1 (D7B24_003440, A0A3M9YKQ5)
  alpha-D-mannose 1-phosphate + GTP + H(+) = GDP-alpha-D-mannose + diphosphate [RHEA:15229]
